One subsystem of EMBL GEMs Rhodonellum psychrophilum GCM71 DSM 17998, a genome-scale metabolic model of Rhodonellum psychrophilum GCM71 DSM 17998: 6 reactions and 6 genes.
The model file names no subsystems; reactions are grouped by the subsystem or pathway that their identifiers have in BiGG, VMH, KEGG or MetaCyc, so a group may be only a fragment of its pathway.

reaction | equation | compartment | EC | gene rule | PMID
Nicotinate-mononucleotide adenylyltransferase | ATP + Deamino-NAD+ + L-Glutamine + H2O -> AMP + L-Glutamate + H+ + NAD+ + Diphosphate | cytosol | 6.3.5.1 | WP_019597654.1 | -
Nicotinamide ribonucleotide phosphohydrolase | H2O + NMN -> Phosphate + N Ribosylnicotinamide C11H15N2O5 | cytosol | 3.1.3.5 | WP_019597207.1 or WP_019599802.1 or WP_026333544.1 | -
Purine nucleoside phosphorylase | Phosphate + N Ribosylnicotinamide C11H15N2O5 <-> H+ + Nicotinamide + Alpha-D-Ribose 1-phosphate | cytosol | 2.4.2.1 | WP_019599348.1 or WP_019599349.1 | -
Nucleotide phosphatase | H+ + Nicotinate + Alpha-D-Ribose 1-phosphate -> Phosphate + Nicotinate D-ribonucleoside | cytosol | 2.4.2.1 | WP_019599349.1 | -
Nicotinate D-ribonucleotide synthase (ATP) | ATP + Nicotinate D-ribonucleoside -> ADP + H+ + Nicotinate D-ribonucleotide | cytosol | 2.7.1.173 | WP_019599802.1 | -
5'-nucleotidase | H2O + Nicotinate D-ribonucleotide -> Phosphate + Nicotinate D-ribonucleoside | cytosol | 3.1.3.5 | WP_019597207.1 or WP_026333544.1 | -

Subsystem: NAD Metabolism